Folate transport and metabolism - Carnobacterium antarcticum
KEGG pathway carc04981
Organism: Carnobacterium antarcticum (Prokaryotes > Bacteria > Bacilli > Carnobacterium)
Derived from the reference map by orthology, which does not show that the pathway is active here.
Class: Organismal Systems > Digestive system

## Genes
* NY10_689: 5-formyltetrahydrofolate cyclo-ligase [K01934; EC 6.3.3.2]
* NY10_660: Dihydrofolate reductase [K00287; EC 1.5.1.3]
* NY10_1087: Serine hydroxymethyltransferase [K00600; EC 2.1.2.1]
* NY10_661: Thymidylate synthase [K00560; EC 2.1.1.45]
